RNA degradation - Molossus molossus (Pallas's mastiff bat)
KEGG pathway mmf03018
Organism: Molossus molossus (Pallas's mastiff bat) (Eukaryotes > Animals > Mammals > Chiroptera)
The steps and any description are KEGG's general ones. This genome's genes are matched to them by orthology.
Class: Genetic Information Processing > Folding, sorting and degradation

Interactions and regulation (reference wiring, genes placed by orthology):
- PAN2 binds PAN3.
- PABPC4 group (PABPC4, PABPC1L, PABPC5, PABPC1, PABPC4L, 118636026 [PABPC], 118636447 [PABPC], 118636458 [PABPC], 118629832 [PABPC]) binds BTG3 group (BTG3, TOB1, BTG4, BTG2, BTG1, TOB2, 118643492 [TOB]).
- PABPC4 group activates PAN3 by binding.
- PABPC4 group activates CNOT7/CNOT8.

Genes:
- DCPS (118640052): m7GpppX diphosphatase [K12584; EC 3.6.1.59]
- EXOSC1 (118632562): exosome complex component CSL4 [K07573]
- EXOSC2 (118630246): exosome complex component RRP4 [K03679]
- EXOSC3 (118629717): exosome complex component RRP40 isoform X1 [K03681]
- EXOSC8 (118622543): exosome complex component RRP43 [K12586]
- EXOSC6 (118639147): exosome complex component MTR3 [K12587]
- EXOSC7 (118633154): exosome complex component RRP42 isoform X1 [K12589]
- EXOSC4 (118643335): exosome complex component RRP41 [K11600]
- EXOSC5 (118639464): exosome complex component RRP46 [K12590]
- EXOSC9 (118615542): exosome complex component RRP45 [K03678]
- DIS3 (118622824): exosome complex exonuclease RRP44 isoform X1 [K12585; EC 3.1.13.-]
- EXOSC10 (118626904): exosome component 10 isoform X1 [K12591; EC 3.1.13.-]
- C1D (118630812): nuclear nucleic acid-binding protein C1D [K12592]
- 118617541: M-phase phosphoprotein 6-like [K12593]
- MPHOSPH6 (118639137): M-phase phosphoprotein 6 [K12593]
- DIS3L (118632184): DIS3-like exonuclease 1 isoform X1 [K18681; EC 3.1.13.-]
- TENT4A (118641836): terminal nucleotidyltransferase 4A isoform X1 [K03514; EC 2.7.7.19]
- TENT4B (118639120): terminal nucleotidyltransferase 4B [K03514; EC 2.7.7.19]
- ZCCHC7 (118629257): zinc finger CCHC domain-containing protein 7 [K12597]
- MTREX (118641650): exosome RNA helicase MTR4 isoform X1 [K12598; EC 5.6.2.6]
- SKIC2 (118621006): helicase SKI2W [K12599; EC 5.6.2.6]
- SKIC3 (118641860): tetratricopeptide repeat protein 37 isoform X1 [K12600]
- SKIC8 (118640854): WD repeat-containing protein 61 [K12602]
- CNOT6 (118615113): CCR4-NOT transcription complex subunit 6 isoform X1 [K12603; EC 3.1.13.4]
- CNOT6L (118623817): CCR4-NOT transcription complex subunit 6-like isoform X1 [K12603; EC 3.1.13.4]
- CNOT1 (118638446): CCR4-NOT transcription complex subunit 1 isoform X1 [K12604]
- CNOT2 (118623196): CCR4-NOT transcription complex subunit 2 isoform X1 [K12605]
- CNOT3 (118638512): CCR4-NOT transcription complex subunit 3 isoform X1 [K12580]
- CNOT4 (118619550): CCR4-NOT transcription complex subunit 4 isoform X1 [K10643; EC 2.3.2.27]
- CNOT7 (118622712): CCR4-NOT transcription complex subunit 7 [K12581]
- CNOT8 (118615186): CCR4-NOT transcription complex subunit 8 isoform X1 [K12581]
- CNOT9 (118625096): CCR4-NOT transcription complex subunit 9 isoform X1 [K12606]
- CNOT10 (118633273): CCR4-NOT transcription complex subunit 10 isoform X1 [K12607]
- DHX36 (118617127): ATP-dependent DNA/RNA helicase DHX36 isoform X1 [K14442; EC 5.6.2.6]
- PARN (118641616): poly(A)-specific ribonuclease PARN isoform X1 [K01148; EC 3.1.13.4]
- PNLDC1 (118620801): poly(A)-specific ribonuclease PNLDC1 [K01148; EC 3.1.13.4]
- BTG3 (118617354): protein BTG3 [K14443]
- TOB1 (118634939): protein Tob1 [K14443]
- BTG4 (118629060): protein BTG4 [K14443]
- 118643492: LOW QUALITY PROTEIN: protein BTG4-like [K14443]
- BTG2 (118637555): protein BTG2 [K14443]
- BTG1 (118624002): protein BTG1 [K14443]
- TOB2 (118624447): protein Tob2 [K14443]
- PABPC4 (118626505): polyadenylate-binding protein 4 isoform X1 [K13126]
- PABPC1L (118618797): polyadenylate-binding protein 1-like [K13126]
- 118636026: polyadenylate-binding protein 1-like [K13126]
- PABPC5 (118636294): polyadenylate-binding protein 5 [K13126]
- 118636447: polyadenylate-binding protein 1-like 2 [K13126]
- 118636458: polyadenylate-binding protein 1-like 2 [K13126]
- 118629832: polyadenylate-binding protein 1-like [K13126]
- PABPC1 (118631490): polyadenylate-binding protein 1 isoform X1 [K13126]
- PABPC4L (118616118): polyadenylate-binding protein 4-like [K13126]
- PAN2 (118623874): PAN2-PAN3 deadenylation complex catalytic subunit PAN2 isoform X1 [K12571; EC 3.1.13.4]
- PAN3 (118623436): PAN2-PAN3 deadenylation complex subunit PAN3 isoform X1 [K12572]
- DCP1A (118633029): mRNA-decapping enzyme 1A isoform X1 [K12610; EC 3.-.-.-]
- DCP1B (118624485): mRNA-decapping enzyme 1B isoform X1 [K12611; EC 3.-.-.-]
- DCP2 (118642393): m7GpppN-mRNA hydrolase isoform X1 [K12613; EC 3.6.1.62]
- DDX6 (118627544): probable ATP-dependent RNA helicase DDX6 [K12614; EC 5.6.2.7]
- EDC3 (118633937): enhancer of mRNA-decapping protein 3 isoform X1 [K12615]
- EDC4 (118638926): enhancer of mRNA-decapping protein 4 isoform X1 [K12616]
- PATL1 (118628301): protein PAT1 homolog 1 [K12617]
- XRN1 (118617879): 5'-3' exoribonuclease 1 isoform X1 [K12618; EC 3.1.13.-]
- XRN2 (118618205): 5'-3' exoribonuclease 2 isoform X1 [K12619; EC 3.1.13.-]
- NUDT16 (118633175): U8 snoRNA-decapping enzyme isoform X1 [K16855; EC 3.6.1.62, 3.6.1.64]
- LSM1 (118622659): U6 snRNA-associated Sm-like protein LSm1 [K12620]
- LSM3 (118633272): U6 snRNA-associated Sm-like protein LSm3 [K12622]
- LSM4 (118616470): U6 snRNA-associated Sm-like protein LSm4 isoform X1 [K12623]
- LSM5 (118620496): U6 snRNA-associated Sm-like protein LSm5 [K12624]
- 118618668: U6 snRNA-associated Sm-like protein LSm6 [K12625]
- LSM6 (118616552): U6 snRNA-associated Sm-like protein LSm6 [K12625]
- 118639769: U6 snRNA-associated Sm-like protein LSm6 [K12625]
- LSM7 (118615511): U6 snRNA-associated Sm-like protein LSm7 [K12626]
- LSM8 (118620060): LSM8 homolog, U6 small nuclear RNA associated [K12627]
- ENO1 (118626339): alpha-enolase [K01689; EC 4.2.1.11]
- ENO3 (118634068): beta-enolase isoform X1 [K01689; EC 4.2.1.11]
- ENO2 (118623632): gamma-enolase [K01689; EC 4.2.1.11]
- ENO4 (118632204): enolase 4 [K01689; EC 4.2.1.11]
- PNPT1 (118631176): polyribonucleotide nucleotidyltransferase 1, mitochondrial isoform X1 [K00962; EC 2.7.7.8]
- PFKL (118617445): ATP-dependent 6-phosphofructokinase, liver type [K00850; EC 2.7.1.11]
- PFKP (118636310): ATP-dependent 6-phosphofructokinase [K00850; EC 2.7.1.11]
- PFKM (118624229): ATP-dependent 6-phosphofructokinase, muscle type isoform X1 [K00850; EC 2.7.1.11]
- 118619245: heat shock cognate 71 kDa protein-like [K04043]
- HSPA9 (118615189): stress-70 protein, mitochondrial [K04043]
- 118617421: LOW QUALITY PROTEIN: 60 kDa heat shock protein [K04077; EC 5.6.1.7]
- 118621630: LOW QUALITY PROTEIN: 60 kDa heat shock protein [K04077; EC 5.6.1.7]
- HSPD1 (118625121): 60 kDa heat shock protein, mitochondrial [K04077; EC 5.6.1.7]
